Reactions without an EC number in the metabolic network seed_Seed272562_1 of Clostridium acetobutylicum (strain ATCC 824 / DSM 792 / JCM 1419 / IAM 19013 / LMG 5710 / NBRC 13948 / NRRL B-527 / VKM B-1787 / 2291 / W)

- H(+) (translocated) <=> H(+) [extracellular region]
- H(+) (translocated) <=> H(+) [cytoplasm]
- thiazole phosphate synthesis (rxn09310): ATP + L-tyrosine + 1-deoxy-D-xylulose 5-phosphate + L-cysteine => 4-hydroxybenzyl alcohol + L-alanine + diphosphate + AMP + CO2 + H(+) + 4-methyl-5-(2-phosphooxyethyl)-thiazole + H2O [cytoplasm]. Genes: peg.3052 and peg.3053 and peg.3054 and peg.3055 and peg.3414
- R06063 (rxn04132): (S)-5-hydroxyisourate + H2O => (R)-allantoin + CO2 [cytoplasm]
- R06605 (rxn04457): (S)-2-oxo-4-hydroxy-4-carboxy-5-ureidoimidazoline + H(+) => (R)-allantoin + CO2 [cytoplasm]
- R06064 (rxn04133): (S)-5-hydroxyisourate + H2O => CO2 + allantoin [cytoplasm]
- NCAIR synthetase and NCAIR mutase (rxn05229): hydrogencarbonate + 5-amino-1-(5-phospho-beta-D-ribosyl)imidazole + ATP => ADP + H(+) + 5-amino-1-(5-phospho-D-ribosyl)imidazole-4-carboxylate + phosphate [cytoplasm]. Genes: peg.1547
- 1,4-alpha-glucan-branching enzyme (rxn05740): alpha-D-glucose 1-phosphate + glycogen(n-1) <=> Glycogen + phosphate [cytoplasm]. Genes: peg.1819
- 4-amino-5-hydroxymethyl-2-methylpyrimidine synthetase (rxn09997): 2 4-amino-5-hydroxymethyl-2-methylpyrimidine + 2 H(+) + 2 glycolaldehyde + O2 + 2 phosphate <=> 2 5-amino-1-(5-phospho-beta-D-ribosyl)imidazole + 2 H2O [cytoplasm]. Genes: peg.3144
- stearoyl-lipoteichoic acid synthesis (n=24), unlinked, D-alanine substituted (rxn10318): 24 D-alanine + 24 ATP + Stearoyllipoteichoic acid (n=24), linked, unsubstituted => 24 diphosphate + 24 AMP + Stearoyllipoteichoic acid (n=24), linked, D-alanine substituted [cytoplasm]
- isoheptadecanoyl-lipoteichoic acid synthesis (n=24), unlinked, D-alanine substituted (rxn10319): 24 D-alanine + 24 ATP + Isoheptadecanoyllipoteichoic acid (n=24), linked, unsubstituted => 24 diphosphate + 24 AMP + Isoheptadecanoyllipoteichoic acid (n=24), linked, D-alanine substituted [cytoplasm]
- anteisoheptadecanoyl-lipoteichoic acid synthesis (n=24), unlinked, D-alanine substituted (rxn10320): 24 D-alanine + 24 ATP + Anteisoheptadecanoyllipoteichoic acid (n=24), linked, unsubstituted => 24 diphosphate + 24 AMP + Anteisoheptadecanoyllipoteichoic acid (n=24), linked, D-alanine substituted [cytoplasm]
- palmitoyl-cardiolipin synthase (rxn10334): Palmitoylcardiolipin (B. subtilis) + glycerol <=> 2 Phosphatidylglycerol dihexadecanoyl [cytoplasm]. Genes: peg.3437
- myristoyl-cardiolipin synthase (rxn10335): 2 Phosphatidylglycerol ditetradecanoyl <=> Myristoylcardiolipin (B. subtilis) + glycerol [cytoplasm]. Genes: peg.3437
- stearoyl-cardiolipin synthase (rxn10336): Stearoylcardiolipin (B. subtilis) + glycerol <=> 2 Phosphatidylglycerol dioctadecanoyl [cytoplasm]. Genes: peg.3437
- isoheptadecanoyl-cardiolipin synthase (rxn10337): 2 Diisoheptadecanoylphosphatidylglycerol <=> Isoheptadecanoylcardiolipin (B. subtilis) + glycerol [cytoplasm]. Genes: peg.3437
- anteisoheptadecanoyl-cardiolipin synthase (rxn10338): 2 Dianteisoheptadecanoylphosphatidylglycerol <=> Anteisoheptadecanoylcardiolipin (B. subtilis) + glycerol [cytoplasm]. Genes: peg.3437
- isotetradecanoyl-cardiolipin synthase (rxn10339): Isotetradecanoylcardiolipin (B. subtilis) + glycerol <=> 2 Diisotetradecanoylphosphatidylglycerol [cytoplasm]. Genes: peg.3437
- isopentadecanoyl-cardiolipin synthase (rxn10340): 2 Diisopentadecanoylphosphatidylglycerol <=> Isopentadecanoylcardiolipin (B. subtilis) + glycerol [cytoplasm]. Genes: peg.3437
- anteisopentadecanoyl-cardiolipin synthase (rxn10341): 2 Dianteisopentadecanoylphosphatidylglycerol <=> Anteisopentadecanoylcardiolipin (B. subtilis) + glycerol [cytoplasm]. Genes: peg.3437
- isohexadecanoyl-cardiolipin synthase (rxn10342): 2 Diisohexadecanoylphosphatidylglycerol <=> Isohexadecanoylcardiolipin (B. subtilis) + glycerol [cytoplasm]. Genes: peg.3437
- Fatty acid biosynthesis (n-C18:0) (rxn10954): 16 NADPH + acetoacetyl-[acp] + 7 Malonyl-acyl-carrierprotein- => 16 NADP(+) + 7 CO2 + Octadecanoyl-ACP + 7 ACP + 8 H2O [cytoplasm]
- methionyl aminopeptidase (rxn12634): glycine + L-glutamate <=> Gly glu L + H2O [cytoplasm]. Genes: peg.2243 or peg.3884
- methionyl aminopeptidase (rxn12636): L-alanine + L-methionine <=> Met L ala L + H2O [cytoplasm]. Genes: peg.2243 or peg.3884
- methionyl aminopeptidase (rxn12638): Gly pro L + H2O => L-proline + glycine [cytoplasm]. Genes: peg.2243 or peg.3884
- methionyl aminopeptidase (rxn12640): L-alanine + L-glutamate <=> Ala L glu L + H2O [cytoplasm]. Genes: peg.2243 or peg.3884
- methionyl aminopeptidase (rxn12644): L-alanine + L-threonine <=> Ala L Thr L + H2O [cytoplasm]. Genes: peg.2243 or peg.3884
- methionyl aminopeptidase (rxn12645): L-asparagine + glycine <=> Gly asn L + H2O [cytoplasm]. Genes: peg.2243 or peg.3884
- Peptidoglycan subunit synthesis (rxn10199): di-trans,octa-cis-undecaprenyl diphosphate + Peptidoglycan polymer (n subunits) <=> di-trans,octa-cis-undecaprenyl diphospho-[N-acetyl-alpha-D-glucosaminyl-(1->4)]-N-acetyl-alpha-D-muramoyl-L-alanyl-D-glutamyl-meso-2,6-diaminopimeloyl-D-alanyl-D-alanine + Peptidoglycan polymer (n-1 subunits) [cytoplasm]. Genes: peg.75 or peg.2446
- stearoyl-UDP-glucosyltransferase (diglucosyl) (rxn10273): UDP + Diglucosyl-1,2 distearoylglycerol <=> UDP-alpha-D-glucose + Monoglucosyl-1,2 distearoylglycerol [cytoplasm]
- isoheptadecanoyl-UDP-glucosyltransferase (diglucosyl) (rxn10274): UDP + Diglucosyl-1,2 diisoheptadecanoylglycerol <=> UDP-alpha-D-glucose + Monoglucosyl-1,2 diisoheptadecanoylglycerol [cytoplasm]
- anteisoheptadecanoyl-UDP-glucosyltransferase (diglucosyl) (rxn10275): UDP + Diglucosyl-1,2 dianteisoheptadecanoylglycerol <=> UDP-alpha-D-glucose + Monoglucosyl-1,2 dianteisoheptadecanoylglycerol [cytoplasm]
- stearoyl-UDP-glucosyltransferase (monoglucosyl) (rxn10282): UDP + Monoglucosyl-1,2 distearoylglycerol <=> UDP-alpha-D-glucose + 1,2-dioctadecanoylglycerol [cytoplasm]
- isoheptadecanoyl-UDP-glucosyltransferase (monoglucosyl) (rxn10283): UDP + Monoglucosyl-1,2 diisoheptadecanoylglycerol <=> UDP-alpha-D-glucose + 1,2-Diisoheptadecanoyl-sn-glycerol [cytoplasm]
- anteisoheptadecanoyl-UDP-glucosyltransferase (monoglucosyl) (rxn10284): UDP + Monoglucosyl-1,2 dianteisoheptadecanoylglycerol <=> UDP-alpha-D-glucose + 1,2-Dianteisoheptadecanoyl-sn-glycerol [cytoplasm]
- (rxn11544): 2 ADP + diphosphate + Hydrogenobyrinate diamide + H(+) + 2 L-glutamate <=> 2 ATP + Hydrogenobyrinate + 2 L-glutamine + H2O [cytoplasm]. Genes: peg.1532
- [Acyl-carrier-protein] acetyltransferase (rxn05458): hexadecanoyl-CoA + ACP <=> CoA + palmitoyl-[acyl-carrier protein] [cytoplasm]. Genes: peg.3687
- [Acyl-carrier-protein] acetyltransferase (rxn05457): tetradecanoyl-CoA + ACP <=> CoA + myristoyl-[acyl-carrier protein] [cytoplasm]. Genes: peg.3687
- TECA4S (rxn10197): 30 UDP + 30 UMP + Minor teichoic acid (acetylgalactosamine glucose phosphate, n=30) <=> 30 UDP-N-acetyl-alpha-D-galactosamine + 30 UDP-alpha-D-glucose + H2O [cytoplasm]
- O-acetyl-L-homoserine acetate-lyase (L-homocysteine forming) (rxn06078): thiosulfate + O-acetyl-L-homoserine + Thioredoxin <=> L-homocysteine + acetate + sulfite + trdox [cytoplasm]. Genes: peg.2916 or peg.276
- R03314 (rxn02374): L-glutamate 5-semialdehyde => (S)-1-pyrroline-5-carboxylate + H(+) + H2O [cytoplasm]
- 2C-methyl-D-erythritol 2,4 cyclodiphosphate dehydratase (rxn05293): 2-C-methyl-D-erythritol 2,4-cyclic diphosphate + NADH => NAD(+) + (2E)-4-hydroxy-3-methylbut-2-enyl diphosphate + H2O [cytoplasm]. Genes: peg.1951
- S-adenosylmethione:2-demethylmenaquinone methyltransferase (rxn10094): S-adenosyl-L-methionine + 2-demethylmenaquinone-8 => S-adenosyl-L-homocysteine + menaquinone-8 + H(+) [cytoplasm]. Genes: peg.2594
- R04175 (rxn02916): 6-amino-2-oxohexanoate => Delta(1)-piperideine-2-carboxylate + H2O [cytoplasm]
- (rxn09988): 3 L-arabinose <=> arabinan + 2 H2O [cytoplasm]. Genes: peg.3555
- (bio00219): 0.043606766519169 UTP + 0.0655115608636818 GTP + 0.0403616118014634 CTP + 0.0128617363344051 (6S)-5,6,7,8-tetrahydrofolate + 0.0128617363344051 adenosylcob(III)alamin + 0.310964991731217 L-alanine + 0.0952419576512151 L-histidine + 0.172387943348699 L-asparagine + 0.187150446784638 L-proline + 0.0128617363344051 putrescine + 0.0128617363344051 CoA + 0.0128617363344051 spermidine + 0.0128617363344051 Ca(2+) + 0.0128617363344051 S-adenosyl-L-methionine + 0.0128617363344051 (6R)-10-formyltetrahydrofolate + 0.0128617363344051 (6S)-5-methyl-5,6,7,8-tetrahydrofolate + 0.0128617363344051 FAD + 0.3762057327223 L-lysine + 0.403825900441152 L-leucine + 0.172387943348699 L-aspartate + 0.31429846024901 L-isoleucine + 0.00185935814956677 di-trans,octa-cis-undecaprenyl diphosphate + 0.063335901838058 L-tryptophan + 0.0128617363344051 NAD(+) + 0.0128617363344051 NADP(+) + 0.357633550980313 L-valine + 40.0531394085024 ATP + 0.129052852617396 L-tyrosine + 0.0128617363344051 Fe(2+) + 0.0128617363344051 Fe(3+) + 0.0128617363344051 Zn(2+) + 0.21715166344477 L-threonine + 0.0128617363344051 pyridoxal 5'-phosphate + 0.0128617363344051 Mn(2+) + 0.0128617363344051 thiamine diphosphate + 0.0128617363344051 riboflavin + 0.0136127821507135 dATP + 0.475733578467819 glycine + 0.00609450026000675 dGTP + 0.00609450026000675 dCTP + 0.30334563511912 L-glutamine + 0.0136127821507135 dTTP + 0.0128617363344051 glutathione + 0.0114521300961979 Dianteisoheptadecanoylphosphatidylglycerol + 0.0114521300961979 Diisoheptadecanoylphosphatidylglycerol + DNA replication + 0.00185935814956677 Minor teichoic acid (acetylgalactosamine glucose phosphate, n=30) + 0.00185935814956677 Anteisoheptadecanoyllipoteichoic acid (n=24), linked, unsubstituted + 0.00185935814956677 Isoheptadecanoyllipoteichoic acid (n=24), linked, unsubstituted + 0.0128617363344051 sulfate + 0.00185935814956677 Stearoyllipoteichoic acid (n=24), linked, unsubstituted + 0.0114521300961979 Anteisoheptadecanoylcardiolipin (B. subtilis) + 0.0114521300961979 Isoheptadecanoylcardiolipin (B. subtilis) + 0.0114521300961979 Stearoylcardiolipin (B. subtilis) + 0.0128617363344051 Mg(2+) + 0.0128617363344051 Cu(2+) + 0.0128617363344051 chloride + 0.0114521300961979 Phosphatidylglycerol dioctadecanoyl + 0.251914977987464 L-serine + 0.0661931605675945 L-cysteine + 0.131910111346933 L-methionine + 0.224771020056868 L-arginine + 0.0128617363344051 ACP + 0.30334563511912 L-glutamate + 0.204770208950112 L-phenylalanine + 0.00185935814956677 Peptidoglycan polymer (n subunits) + Protein biosynthesis + RNA transcription + 0.00185935814956677 Anteisoheptadecanoyllipoteichoic acid (n=24), linked, D-alanine substituted + 0.00185935814956677 Anteisoheptadecanoyllipoteichoic acid (n=24), linked, glucose substituted + 0.00185935814956677 Anteisoheptadecanoyllipoteichoic acid (n=24), linked, N-acetyl-D-glucosamine + 0.00185935814956677 glycerol teichoic acid (n=45), linked, D-ala substituted + 0.00185935814956677 glycerol teichoic acid (n=45), linked, glucose substituted + 0.00185935814956677 glycerol teichoic acid (n=45), linked, unsubstituted + 0.00185935814956677 Isoheptadecanoyllipoteichoic acid (n=24), linked, D-alanine substituted + 0.00185935814956677 Isoheptadecanoyllipoteichoic acid (n=24), linked, glucose substituted + 0.00185935814956677 Isoheptadecanoyllipoteichoic acid (n=24), linked, N-acetyl-D-glucosamine + 0.0128617363344051 Co(2+) + 0.00185935814956677 Stearoyllipoteichoic acid (n=24), linked, D-alanine substituted + 0.00185935814956677 Stearoyllipoteichoic acid (n=24), linked, glucose substituted + 0.00185935814956677 Stearoyllipoteichoic acid (n=24), linked, N-acetyl-D-glucosamine + 0.0128617363344051 K(+) + 35.2379021174392 H2O => biomass + 40 ADP + 0.16340760503516 diphosphate + 0.0128617363344051 Cobinamide + 0.0128617363344051 5,6-dimethylbenzimidazole + 0.0128617363344051 Apoprotein [acyl carrier protein] + 0.00743743259826708 Peptidoglycan polymer (n-1 subunits) + 39.9871382636656 phosphate [cytoplasm]
- (rxn04386): L-threonine => O-phospho-L-threonine [cytoplasm]. Genes: peg.1528
